MapMan bin: RNA biosynthesis > RNA polymerase II-dependent transcription > transcription initiation > TATA box-binding protein (TBP) regulation > NC2 regulator heterodimer > component beta
Species: Solanum lycopersicum
Database: MapMan bin assignment (PLAZA 5.0)
Identifier: 15.3.3.6.1.2
Parent bin: RNA biosynthesis > RNA polymerase II-dependent transcription > transcription initiation > TATA box-binding protein (TBP) regulation > NC2 regulator heterodimer

Genes assigned to this bin (2):
- LOC101244170 (protein Dr1 homolog)
- LOC101265446 (protein Dr1 homolog)
